Sulfur metabolism in Glossina austeni

Class: Energy metabolism. Proteins placed by automatic annotation (unreviewed entries).

Other members. Genes: GAUT008341 (A0A1A9ULH6)
